Organism: Elaeis guineensis
Source: MapMan bin assignment (PLAZA 5.0)

Phosphomannose isomerase (2):
p5.00_sc00001_p0767, p5.00_sc00058_p0020

Phosphomannomutase (4):
p5.00_sc00001_p0816, p5.00_sc00129_p0025, p5.00_sc00129_p0026, p5.00_sc00205_p0025

Aldose 6-phosphate reductase (1):
p5.00_sc00439_p0003

Phosphosugar phosphatase (3):
p5.00_sc00002_p0125, p5.00_sc00122_p0011, p5.00_sc00013_p0123

MapMan bin: Carbohydrate metabolism > mannose metabolism
Identifier: 3.6
Parent bin: Carbohydrate metabolism
Child terms with annotated genes: Carbohydrate metabolism > mannose metabolism > phosphomannose isomerase (PMI) (2); Carbohydrate metabolism > mannose metabolism > phosphomannomutase (4); Carbohydrate metabolism > mannose metabolism > aldose 6-phosphate reductase (1); Carbohydrate metabolism > mannose metabolism > phosphosugar phosphatase (3)
